cokagem C.okamuranus carotenoid curated: Entner-Doudoroff pathway III (semi-phosphorylative)
Organism: Cladosiphon okamuranus
7 reactions and 38 genes.

1. enolase
   2-phospho-D-glycerate <=> H2O + phosphoenolpyruvate  (cytosol)
   Genes: (g5866.t1) or (g7970.t1) or (g9734.t1)

2. pyruvate kinase
   phosphoenolpyruvate + H+ + ADP => pyruvate + ATP  (cytosol)
   Genes: (g5369.t1) or (g7969.t1) or (g14017.t1)

3. phosphoglycerate mutase
   2-phospho-D-glycerate <=> 3-phospho-D-glycerate  (cytosol)
   Genes: (g5518.t1) or (g3641.t1) or (g8703.t1) or (g12654.t1) or (g8432.t1) or (g16885.t1) or (g10913.t1) or (g14477.t1) or (g14477.t2) or (g9669.t1) or (g14766.t2) or (g14766.t1) or (g12001.t1) or (g18443.t1) or (g7707.t1) or (g7172.t1)

4. glucose 1-dehydrogenase (NADP+)
   D-glucopyranose + NADP+ => D-glucono-1,5-lactone + NADPH + H+  (cytosol)
   Genes: g12094.t1

5. gluconolactonase
   D-glucono-1,5-lactone + H2O => H+ + D-gluconate  (cytosol)
   Genes: (g6634.t1) or (g12358.t1) or (g17948.t1)

6. 2-dehydro-3-deoxy-D-gluconate-6-phosphate
   2-dehydro-3-deoxy-D-gluconate 6-phosphate => D-glyceraldehyde 3-phosphate + pyruvate  (cytosol)
   Genes: g6916.t1

7. aldehyde dehydrogenase (NAD)
   H2O + D-glyceraldehyde 3-phosphate + NAD+ => 3-phospho-D-glycerate + NADH + 2 H+  (cytosol)
   Genes: (g13104.t1) or (g6884.t1) or (g5640.t1) or (g12290.t1) or (g17510.t1) or (g7349.t2) or (g7337.t1) or (g6074.t1) or (g13273.t1) or (g7349.t1) or (g7349.t3)

Genes: g5866.t1, g7970.t1, g9734.t1, g5518.t1, g3641.t1, g8703.t1, g12654.t1, g8432.t1, g16885.t1, g10913.t1, g14477.t1, g14477.t2, g9669.t1, g14766.t2, g14766.t1, g12001.t1, g18443.t1, g7707.t1, g7172.t1, g6634.t1, g12358.t1, g17948.t1, g12094.t1, g6916.t1, g5369.t1, g7969.t1, g14017.t1, g13104.t1, g6884.t1, g5640.t1, g12290.t1, g17510.t1, g7349.t2, g7337.t1, g6074.t1, g13273.t1, g7349.t1, g7349.t3